A KEGG organism pathway
Organism: Eubacterium eligens (Prokaryotes > Bacteria > Clostridia > Lachnospira)
Derived from the reference map by orthology, which does not show that the pathway is active here.

Reaction sequence 1:
Step 1: L-Aspartate => 4-Phospho-L-aspartate. ATP + L-Aspartate <=> ADP + 4-Phospho-L-aspartate (R00480, EC 2.7.2.4). Catalysed by aspartate kinase: EUBELI_00371.
Step 2: 4-Phospho-L-aspartate => L-Aspartate 4-semialdehyde. L-Aspartate 4-semialdehyde + Orthophosphate + NADP+ <=> 4-Phospho-L-aspartate + NADPH + H+ (R02291, EC 1.2.1.11). Catalysed by aspartate-semialdehyde dehydrogenase: EUBELI_01248.
Step 3: L-Aspartate 4-semialdehyde <=> L-Homoserine. L-Homoserine + NAD+ <=> L-Aspartate 4-semialdehyde + NADH + H+ (R01773, EC 1.1.1.3). Catalysed by homoserine dehydrogenase: EUBELI_00370, EUBELI_01437. Alternatively: L-Homoserine + NADP+ <=> L-Aspartate 4-semialdehyde + NADPH + H+ (R01775, EC 1.1.1.3). Catalysed by homoserine dehydrogenase: EUBELI_00370, EUBELI_01437.
Step 4: L-Homoserine => O-Phospho-L-homoserine. ATP + L-Homoserine <=> ADP + O-Phospho-L-homoserine (R01771, EC 2.7.1.39). Catalysed by phosphoserine / homoserine phosphotransferase: EUBELI_20125.
Step 5: O-Phospho-L-homoserine => L-Threonine. O-Phospho-L-homoserine + H2O <=> L-Threonine + Orthophosphate (R01466, EC 4.2.3.1). Catalysed by threonine synthase: EUBELI_01364.

Reaction sequence 2:
Step 1: 3-Phospho-D-glycerate <=> 3-Phosphonooxypyruvate. 3-Phospho-D-glycerate + NAD+ <=> 3-Phosphonooxypyruvate + NADH + H+ (R01513, EC 1.1.1.95). Catalysed by D-3-phosphoglycerate dehydrogenase / 2-oxoglutarate reductase: EUBELI_00765.
Step 2: 3-Phosphonooxypyruvate <=> O-Phospho-L-serine. O-Phospho-L-serine + 2-Oxoglutarate <=> 3-Phosphonooxypyruvate + L-Glutamate (R04173, EC 2.6.1.52). Catalysed by phosphoserine aminotransferase: EUBELI_00764.
Step 3: O-Phospho-L-serine => L-Serine. O-Phospho-L-serine + H2O <=> L-Serine + Orthophosphate (R00582, EC 3.1.3.3). Catalysed by phosphoserine / homoserine phosphotransferase: EUBELI_20125.

Further reactions:
Glycine <=> L-Serine. 5,10-Methylenetetrahydrofolate + Glycine + H2O <=> Tetrahydrofolate + L-Serine (R00945, EC 2.1.2.1). Catalysed by glycine hydroxymethyltransferase: EUBELI_00581.
L-Serine => Pyruvate. L-Serine <=> Pyruvate + Ammonia (R00220, EC 4.3.1.17, 4.3.1.19). Catalysed by L-serine dehydratase: EUBELI_20337, EUBELI_20338; threonine dehydratase: EUBELI_01056.
L-Threonine => 2-Oxobutanoate. L-Threonine <=> 2-Oxobutanoate + Ammonia (R00996, EC 4.3.1.19). Catalysed by threonine dehydratase: EUBELI_01056.
L-Serine => L-Tryptophan. L-Serine + Indoleglycerol phosphate <=> L-Tryptophan + D-Glyceraldehyde 3-phosphate + H2O (R02722, EC 4.2.1.20). Catalysed by tryptophan synthase alpha chain: EUBELI_01301; tryptophan synthase beta chain: EUBELI_01302.
D-Glycerate => 2-Phospho-D-glycerate. D-Glycerate + ATP <=> 2-Phospho-D-glycerate + ADP (R08572, EC 2.7.1.165). Catalysed by glycerate 2-kinase: EUBELI_01261.
2-Phospho-D-glycerate <=> 3-Phospho-D-glycerate (R01518, EC 5.4.2.12). Catalysed by 2,3-bisphosphoglycerate-independent phosphoglycerate mutase: EUBELI_01187.

This pathway is Glycine, serine and threonine metabolism - Eubacterium eligens.
KEGG pathway eel00260
Class: Metabolism > Amino acid metabolism

Serine is derived from 3-phospho-D-glycerate, an intermediate of glycolysis, and glycine is derived from serine. Threonine is an essential amino acid, which animals cannot synthesize. In bacteria and plants, threonine is derived from aspartate.

Modules complete in this genome:
Serine biosynthesis, glycerate-3P => serine (M00020)
Threonine biosynthesis, aspartate => homoserine => threonine (M00018)
